Thiamine diphosphate biosynthesis in Methyloversatilis universalis FAM5

Class: Cofactor biosynthesis. Proteins placed by automatic annotation (unreviewed entries).

Sub-pathway: thiamine phosphate from 4-amino-2-methyl-5-diphosphomethylpyrimidine and 4-methyl-5-(2-phosphoethyl)-thiazole
Step 1 of 1: thiamine phosphate synthase (EC 2.5.1.3). Genes: thiE (METUNv1_03304, F5RGL1)
  2-(2-carboxy-4-methylthiazol-5-yl)ethyl phosphate + 4-amino-2-methyl-5-(diphosphooxymethyl)pyrimidine + 2 H(+) = thiamine phosphate + CO2 + diphosphate [RHEA:47848]
  2-[(2R,5Z)-2-carboxy-4-methylthiazol-5(2H)-ylidene]ethyl phosphate + 4-amino-2-methyl-5-(diphosphooxymethyl)pyrimidine + 2 H(+) = thiamine phosphate + CO2 + diphosphate [RHEA:47844]
  4-methyl-5-(2-phosphooxyethyl)-thiazole + 4-amino-2-methyl-5-(diphosphooxymethyl)pyrimidine + H(+) = thiamine phosphate + diphosphate [RHEA:22328]

Sub-pathway: thiamine diphosphate from thiamine phosphate
Step 1 of 1: thiamine-phosphate kinase (EC 2.7.4.16). Genes: thiL (METUNv1_03648, F5RH56)
  thiamine phosphate + ATP = thiamine diphosphate + ADP [RHEA:15913]

Not placed at a step:
Member: phosphomethylpyrimidine synthase (EC 4.1.99.17). Genes: thiC (METUNv1_01983, F5RCH9), thiC (METUNv1_02976, F5RF99)
  5-amino-1-(5-phospho-beta-D-ribosyl)imidazole + S-adenosyl-L-methionine = 4-amino-2-methyl-5-(phosphooxymethyl)pyrimidine + CO + 5'-deoxyadenosine + formate + L-methionine + 3 H(+) [RHEA:24840]
Member: thiazole synthase (EC 2.8.1.10). Genes: thiG (METUNv1_01917, F5RCB3), thiG (METUNv1_01994, F5RCJ0)
  [ThiS sulfur-carrier protein]-C-terminal-Gly-aminoethanethioate + 2-iminoacetate + 1-deoxy-D-xylulose 5-phosphate = [ThiS sulfur-carrier protein]-C-terminal Gly-Gly + 2-[(2R,5Z)-2-carboxy-4-methylthiazol-5(2H)-ylidene]ethyl phosphate + 2 H2O + H(+) [RHEA:26297]
Other members. Genes: METUNv1_03303 (F5RGL0), METUNv1_03309 (F5RGL6)
